External stimuli response > symbiont > arbuscule branching > GRAS transcription factor (RAM1)
Setaria viridis, MapMan bin assignment (PLAZA 5.0)

Identifier: 26.10.2.1
Parent bin: External stimuli response > symbiont > arbuscule branching

Genes assigned to this bin (1):
- LOC117833823 (GRAS family protein RAM1)
